AMP biosynthesis via salvage pathway in Streptomyces colonosanans

Class: Purine metabolism. Proteins placed by automatic annotation (unreviewed entries).

Sub-pathway: AMP from ADP
Step 1 of 1: adenylate kinase (EC 2.7.4.3). Genes: adk (BIV24_05225, A0A1S2Q0A2)
  AMP + ATP = 2 ADP [RHEA:12973]

Sub-pathway: AMP from adenine
Step 1 of 1: adenine phosphoribosyltransferase (EC 2.4.2.7). Genes: apt (BIV24_02470, A0A1S2Q3K7)
  AMP + diphosphate = 5-phospho-alpha-D-ribose 1-diphosphate + adenine [RHEA:16609]
